Organism: Selaginella moellendorffii
Source: MapMan bin assignment (PLAZA 5.0)

NADH:cytochrome-b5 reductase (1):
SMO331G0069

Shuttle hemoprotein (3):
SMO307G0060, SMO119G0525, SMO147G0234

MapMan bin: Cell wall organisation > cutin and suberin > cuticular lipid formation > alkane-forming pathway > CER1-CER3 alkane-forming complex > electron supply module
Identifier: 21.9.1.7.1.3
Parent bin: Cell wall organisation > cutin and suberin > cuticular lipid formation > alkane-forming pathway > CER1-CER3 alkane-forming complex
Child terms with annotated genes: Cell wall organisation > cutin and suberin > cuticular lipid formation > alkane-forming pathway > CER1-CER3 alkane-forming complex > electron supply module > NADH:cytochrome-b5 reductase (CBR) (1); Cell wall organisation > cutin and suberin > cuticular lipid formation > alkane-forming pathway > CER1-CER3 alkane-forming complex > electron supply module > electron shuttle hemoprotein (Cyt-b5) (3)
